# Cell cycle organisation > organellar DNA replication > DNA polymerase (POP)

Organism: Allium sativum
Source: MapMan bin assignment (PLAZA 5.0)

Genes assigned to this bin (4):
Asa6G02467 Asa0G00694 Asa6G00580 Asa1G00083

Identifier: 13.5.1
Parent bin: Cell cycle organisation > organellar DNA replication
